S-adenosylmethioninamine biosynthesis in Opisthocomus hoazin

Class: Amine and polyamine biosynthesis. Proteins placed by automatic annotation (unreviewed entries).

Sub-pathway: S-adenosylmethioninamine from S-adenosyl-L-methionine
Step 1 of 1: adenosylmethionine decarboxylase (EC 4.1.1.50). Genes: N306_11306 (A0A091WFG7)
  S-adenosyl-L-methionine + H(+) = S-adenosyl 3-(methylsulfanyl)propylamine + CO2 [RHEA:15981]
